Zfp37-ps1
Organism: Rattus norvegicus (translated from human by orthology)
Identifier: F1LQU1

Regulation collected from pathway and interaction resources:
- Tp53 (Cellular tumor antigen p53) induces transcription of Zfp37-ps1 [HTRI, HTRIdb, DoRothEA confidence D; PMID 16980608]
- Transcription factors without a cited paper, each regulates transcription of Zfp37-ps1: F7EYG9 [HOCOMOCO, KEGG, DoRothEA confidence C]